Base excision repair - Patiriisocius sp. Uisw_047
KEGG pathway patu03410
Organism: Patiriisocius sp. Uisw_047 (Prokaryotes > Bacteria > Bacteroidota > Patiriisocius)
The steps and any description are KEGG's general ones. This genome's genes are matched to them by orthology.
Only part of this genome's gene assignments is listed here.
Class: Genetic Information Processing > Replication and repair

Base excision repair (BER) is the predominant DNA damage repair pathway for the processing of small base lesions, derived from oxidation and alkylation damages. BER is normally defined as DNA repair initiated by lesion-specific DNA glycosylases and completed by either of the two sub-pathways: short-patch BER where only one nucleotide is replaced and long-patch BER where 2-13 nucleotides are replaced. Each sub-pathway of BER relies on the formation of protein complexes that assemble at the site of the DNA lesion and facilitate repair in a coordinated fashion. This process of complex formation appears to provide an increase in specificity and efficiency to the BER pathway, thereby facilitating the maintenance of genome integrity by preventing the accumulation of highly toxic repair intermediates.

Genes:
* nth (ABXT71_11890): endonuclease III [K10773; EC 3.2.2.-, 4.2.99.18]
